CTP biosynthesis via de novo pathway in Roseovarius nanhaiticus

Class: Pyrimidine metabolism. Proteins placed by automatic annotation (unreviewed entries).

Sub-pathway: UDP from UMP (UMPK route)
Step 1 of 1: UMP kinase (EC 2.7.4.22). Genes: pyrH (SAMN05421666_3096, A0A1N7HHS9)
  UMP + ATP = UDP + ADP [RHEA:24400]

Sub-pathway: CTP from UDP
Step 2 of 2: CTP synthase (glutamine hydrolyzing) (EC 6.3.4.2). Genes: pyrG (SAMN05421666_2739, A0A1N7HCH3)
  UTP + L-glutamine + ATP + H2O = CTP + L-glutamate + ADP + phosphate + 2 H(+) [RHEA:26426]
  UTP + NH4(+) + ATP = CTP + ADP + phosphate + 2 H(+) [RHEA:16597]
  L-glutamine + H2O = L-glutamate + NH4(+) [RHEA:15889]
